Glutathione biosynthesis in Gloeobacter kilaueensis JS1

Class: Sulfur metabolism. Proteins placed by automatic annotation (unreviewed entries).

Sub-pathway: glutathione from L-cysteine and L-glutamate
Step 2 of 2: glutathione synthase (EC 6.3.2.3). Genes: gshB (GKIL_0010, U5QBI3)
  gamma-L-glutamyl-L-cysteine + glycine + ATP = glutathione + ADP + phosphate + H(+) [RHEA:13557]
